One subsystem of EMBL GEMs Sphingomonas panacis DCY99, a genome-scale metabolic model of Sphingomonas panacis DCY99: 20 reactions and 23 genes.
The model file names no subsystems; reactions are grouped by the subsystem or pathway that their identifiers have in BiGG, VMH, KEGG or MetaCyc, so a group may be only a fragment of its pathway.

1. 3-deoxy-D-arabino-heptulosonate 7-phosphate synthetase, EC 2.5.1.54
   D-Erythrose 4-phosphate + H2O + Phosphoenolpyruvate => 2-Dehydro-3-deoxy-D-arabino-heptonate 7-phosphate + Phosphate  (cytosol)
   Genes: WP_069206732.1

2. 3-dehydroquinate synthase, EC 4.2.3.4
   2-Dehydro-3-deoxy-D-arabino-heptonate 7-phosphate => 3-Dehydroquinate + Phosphate  (cytosol)
   Genes: WP_069205382.1

3. 3-dehydroquinate dehydratase, irreversible, EC 4.2.1.10
   3-Dehydroquinate => 3-Dehydroshikimate + H2O  (cytosol)
   Genes: WP_069204464.1

4. Shikimate dehydrogenase, EC 1.1.1.282
   3-Dehydroshikimate + H+ + NADPH <=> NADP+ + Shikimate  (cytosol)
   Genes: WP_069203995.1 or WP_069204792.1

5. Shikimate kinase, EC 2.7.1.71
   ATP + Shikimate => ADP + H+ + Shikimate 5-phosphate  (cytosol)
   Genes: WP_069205383.1

6. 3-phosphoshikimate 1-carboxyvinyltransferase, EC 2.5.1.19
   Phosphoenolpyruvate + Shikimate 5-phosphate <=> 5-O-(1-Carboxyvinyl)-3-phosphoshikimate + Phosphate  (cytosol)
   Genes: WP_069205551.1

7. Chorismate synthase, EC 4.2.3.5
   5-O-(1-Carboxyvinyl)-3-phosphoshikimate => Chorismate + Phosphate  (cytosol)
   Genes: WP_069203784.1

8. Anthranilate synthase, EC 4.1.3.27
   Chorismate + L-Glutamine => Anthranilate + L-Glutamate + H+ + Pyruvate  (cytosol)
   Genes: WP_069206603.1 and WP_069207554.1

9. Anthranilate phosphoribosyltransferase, EC 2.4.2.18
   Anthranilate + 5-Phospho-alpha-D-ribose 1-diphosphate => Diphosphate + N-(5-Phospho-D-ribosyl)anthranilate  (cytosol)
   Genes: WP_069206606.1

10. Phosphoribosylanthranilate isomerase (irreversible), EC 5.3.1.24
   N-(5-Phospho-D-ribosyl)anthranilate => 1-(2-Carboxyphenylamino)-1-deoxy-D-ribulose 5-phosphate  (cytosol)
   Genes: WP_069205366.1

11. Indole-3-glycerol-phosphate synthase, EC 4.1.1.48
   1-(2-Carboxyphenylamino)-1-deoxy-D-ribulose 5-phosphate + H+ => C'-(3-Indolyl)-glycerol 3-phosphate + CO2 + H2O  (cytosol)
   Genes: WP_069206607.1

12. Tryptophan synthase (indoleglycerol phosphate), EC 4.2.1.20
   C'-(3-Indolyl)-glycerol 3-phosphate + L-Serine => Glyceraldehyde 3-phosphate + H2O + L-Tryptophan  (cytosol)
   Genes: WP_069205363.1 and WP_069205365.1

13. Tryptophan synthase (indoleglycerol phosphate), EC 4.2.1.20
   C'-(3-Indolyl)-glycerol 3-phosphate => Glyceraldehyde 3-phosphate + Indole  (cytosol)
   Genes: WP_069205363.1

14. Tryptophan synthase (indole), EC 4.2.1.20
   Indole + L-Serine => H2O + L-Tryptophan  (cytosol)
   Genes: WP_069205365.1

15. Phenylalanine transaminase, EC 2.6.1.9
   2-Oxoglutarate + L-Phenylalanine <=> L-Glutamate + Phenylpyruvate  (cytosol)
   Genes: WP_069203764.1 or WP_069204178.1 or WP_069204236.1 or WP_069204272.1 or WP_069204899.1 or WP_083224680.1

16. Tyrosine transaminase, EC 2.6.1.1, 2.6.1.5, 2.6.1.57
   2-Oxoglutarate + L-Tyrosine <=> 3-(4-Hydroxyphenyl)pyruvate + L-Glutamate  (cytosol)
   Genes: WP_069203764.1 or WP_069204178.1 or WP_069204236.1 or WP_069204272.1 or WP_069204899.1 or WP_083224680.1

17. Indolepyruvate ferredoxin oxidoreductase (phenylpyvurate)
   CoA + Phenylpyruvate + Ferredoxin (oxidized form 4:2) <=> CO2 + H+ + Phenylacetyl-CoA + Ferredoxin (reduced form 4:2)  (cytosol)

18. Chorismate mutase, EC 5.4.99.5
   Chorismate => Prephenate  (cytosol)
   Genes: WP_069203331.1 or WP_069204420.1

19. Prephenate dehydrogenase, EC 1.3.1.12
   NAD+ + Prephenate => 3-(4-Hydroxyphenyl)pyruvate + CO2 + NADH  (cytosol)
   Genes: WP_069204420.1 or WP_069205551.1

20. Prephenate dehydratase, EC 4.2.1.91
   H+ + Prephenate => CO2 + H2O + Phenylpyruvate  (cytosol)
   Genes: WP_069203331.1

Genes: WP_069206606.1, WP_069206603.1, WP_069207554.1, WP_069203331.1, WP_069204420.1, WP_069203784.1, WP_069206732.1, WP_069205382.1, WP_069204464.1, WP_069206607.1, WP_069203764.1, WP_069204178.1, WP_069204236.1, WP_069204272.1, WP_069204899.1, WP_083224680.1, WP_069205551.1, WP_069205366.1, WP_069203995.1, WP_069204792.1, WP_069205383.1, WP_069205363.1, WP_069205365.1

Subsystem: Tyrosine, Tryptophan, and Phenylalanine Metabolism